5-phospho-alpha-D-ribose 1-diphosphate biosynthesis in Amycolatopsis alkalitolerans

Class: Metabolic intermediate biosynthesis. Proteins placed by automatic annotation (unreviewed entries).

Sub-pathway: 5-phospho-alpha-D-ribose 1-diphosphate from D-ribose 5-phosphate (route I)
Step 1 of 1: ribose-phosphate diphosphokinase (EC 2.7.6.1). Genes: prs (FG385_00790, A0A5C4MDD8)
  D-ribose 5-phosphate + ATP = 5-phospho-alpha-D-ribose 1-diphosphate + AMP + H(+) [RHEA:15609]
